[NiFe] hydrogenase maturation in Calderihabitans maritimus

Class: Protein modification. Proteins placed by automatic annotation (unreviewed entries).

Member. Genes: KKC1_02800 (A0A1Z5HNU3)
  C-terminal L-cysteinyl-[HypE protein] + carbamoyl phosphate + ATP + H2O = C-terminal S-carboxamide-L-cysteinyl-[HypE protein] + AMP + phosphate + diphosphate + H(+) [RHEA:55636]
